MapMan bin: Cell cycle organisation > cytokinesis > phragmoplast disassembly > NACK-PQR signalling pathway
Species: Calamus simplicifolius
Database: MapMan bin assignment (PLAZA 5.0)
Identifier: 13.4.4.1
Parent bin: Cell cycle organisation > cytokinesis > phragmoplast disassembly
Child terms with annotated genes: Cell cycle organisation > cytokinesis > phragmoplast disassembly > NACK-PQR signalling pathway > MAPKK-kinase (NPK/ANP) (1); Cell cycle organisation > cytokinesis > phragmoplast disassembly > NACK-PQR signalling pathway > MAPK-kinase (NQK/ANQ) (2); Cell cycle organisation > cytokinesis > phragmoplast disassembly > NACK-PQR signalling pathway > MAP-kinase (NRK/MPK) (3)

Cell cycle organisation > cytokinesis > phragmoplast disassembly > NACK-PQR signalling pathway > MAPKK-kinase (NPK/ANP) (1):
CALSI_Maker00028719

Cell cycle organisation > cytokinesis > phragmoplast disassembly > NACK-PQR signalling pathway > MAPK-kinase (NQK/ANQ) (2):
CALSI_Maker00033637, CALSI_Maker00029515

Cell cycle organisation > cytokinesis > phragmoplast disassembly > NACK-PQR signalling pathway > MAP-kinase (NRK/MPK) (3):
CALSI_Maker00007651, CALSI_Maker00035962, CALSI_Maker00047098
